Organism: Chenopodium quinoa
Source: MapMan bin assignment (MapMan store resource 546)

Genes assigned to this bin (2):
- aur62041957-ra
- aur62032458-ra

MapMan bin: Vesicle trafficking > multi-pathway trafficking regulation > clathrin coated vesicle (CCV) machinery > CCV plasma membrane detachment > dynamin (DRP2)
Identifier: 22.5.1.9.1
Parent bin: Vesicle trafficking > multi-pathway trafficking regulation > clathrin coated vesicle (CCV) machinery > CCV plasma membrane detachment
